1-deoxy-D-xylulose 5-phosphate biosynthesis in Hyphomicrobium facile

Class: Metabolic intermediate biosynthesis. Proteins placed by automatic annotation (unreviewed entries).

Sub-pathway: 1-deoxy-D-xylulose 5-phosphate from D-glyceraldehyde 3-phosphate and pyruvate
Step 1 of 1: 1-deoxy-D-xylulose-5-phosphate synthase (EC 2.2.1.7). Genes: dxs (SAMN04488557_2123, A0A1I7NGN6), dxs (SAMN04488557_2534, A0A1I7NKM9)
  D-glyceraldehyde 3-phosphate + pyruvate + H(+) = 1-deoxy-D-xylulose 5-phosphate + CO2 [RHEA:12605]
